Olfactory transduction - Camelus ferus (Wild Bactrian camel) (part 2 of 2)
KEGG pathway cfr04740
Organism: Camelus ferus (Wild Bactrian camel) (Eukaryotes > Animals > Mammals > Artiodactyla)
Projected from a reference pathway through KEGG orthologs, so not all of it need apply to this organism.

[Genes]
- 102511908: olfactory receptor 147 [K04257]
- 102512016: LOW QUALITY PROTEIN: olfactory receptor 8S1 [K04257]
- 102512018: LOW QUALITY PROTEIN: olfactory receptor 2T8 [K04257]
- 102512042: olfactory receptor 12D2 [K04257]
- 102512071: olfactory receptor 51F2 [K04257]
- 102512076: putative olfactory receptor 52P1 [K04257]
- 102512101: olfactory receptor 5AN1-like [K04257]
- 102512108: LOW QUALITY PROTEIN: olfactory receptor 4F15-like [K04257]
- 102512112: olfactory receptor 1G1 [K04257]
- 102512156: LOW QUALITY PROTEIN: olfactory receptor 149-like [K04257]
- 102512158: olfactory receptor 10G3 [K04257]
- 102512250: LOW QUALITY PROTEIN: olfactory receptor 9K2 [K04257]
- 102512258: olfactory receptor 8S1-like [K04257]
- 102512259: olfactory receptor 2L3 [K04257]
- 102512280: olfactory receptor 12D3 [K04257]
- 102512307: LOW QUALITY PROTEIN: olfactory receptor 52R1 [K04257]
- 102512311: olfactory receptor 51G2 [K04257]
- 102512344: LOW QUALITY PROTEIN: olfactory receptor 5A2 [K04257]
- 102512351: olfactory receptor 4F21-like [K04257]
- 102512354: olfactory receptor 1J4 [K04257]
- 102512400: LOW QUALITY PROTEIN: olfactory receptor 8G1 [K04257]
- 102512402: olfactory receptor 10G2 [K04257]
- 102512501: olfactory receptor 2L3 [K04257]
- 102512507: olfactory receptor 7C1 [K04257]
- 102512522: olfactory receptor 14J1 [K04257]
- 102512549: LOW QUALITY PROTEIN: olfactory receptor 51F2-like [K04257]
- 102512587: olfactory receptor 5A1 [K04257]
- 102512592: olfactory receptor 4F6 [K04257]
- 102512596: olfactory receptor 1361 [K04257]
- 102512645: putative olfactory receptor 10D4 [K04257]
- 102512648: olfactory receptor 4E1 [K04257]
- 102512697: olfactory receptor 51I2 [K04257]
- 102512793: olfactory receptor 51F2 [K04257]
- 102512831: olfactory receptor 4D6 [K04257]
- 102512836: olfactory receptor 4F21-like [K04257]
- 102512839: LOW QUALITY PROTEIN: olfactory receptor 1361-like [K04257]
- 102512885: olfactory receptor 10G9 [K04257]
- 102512973: olfactory receptor 8S1-like [K04257]
- 102512976: olfactory receptor 2T12 [K04257]
- 102513030: LOW QUALITY PROTEIN: olfactory receptor 51E2 [K04257]
- 102513066: olfactory receptor 4D10 [K04257]
- 102513073: LOW QUALITY PROTEIN: olfactory receptor 4F15-like [K04257]
- 102513122: LOW QUALITY PROTEIN: olfactory receptor 10G6 [K04257]
- 102513150: olfactory receptor 7G1 [K04257]
- 102513223: olfactory receptor 8S1-like [K04257]
- 102513226: olfactory receptor 14C36 [K04257]
- 102513284: olfactory receptor 51E1 [K04257]
- 102513320: olfactory receptor 4D10 [K04257]
- 102513344: olfactory receptor 508 [K04257]
- 102513377: LOW QUALITY PROTEIN: olfactory receptor 8B3-like [K04257]
- 102513405: olfactory receptor 7G2 [K04257]
- 102513475: olfactory receptor 8S1-like [K04257]
- 102513522: olfactory receptor 51D1 [K04257]
- 102513556: olfactory receptor 4D11 [K04257]
- 102513566: LOW QUALITY PROTEIN: olfactory receptor 4K3 [K04257]
- 102513583: olfactory receptor 10A3 [K04257]
- 102513645: LOW QUALITY PROTEIN: olfactory receptor 24 [K04257]
- 102513666: LOW QUALITY PROTEIN: olfactory receptor 52D1-like [K04257]
- 102513679: olfactory receptor 3A2 [K04257]
- 102513709: olfactory receptor 8S1 [K04257]
- 102513798: olfactory receptor 4D9 [K04257]
- 102513806: olfactory receptor 4K3 [K04257]
- 102513824: olfactory receptor 10A3 [K04257]
- 102513905: LOW QUALITY PROTEIN: olfactory receptor 52H1-like [K04257]
- 102514009: olfactory receptor 52I2 [K04257]
- 102514055: olfactory receptor 4K14 [K04257]
- 102514155: LOW QUALITY PROTEIN: olfactory receptor 52H1-like [K04257]
- 102514194: olfactory receptor 8S1 [K04257]
- 102514201: LOW QUALITY PROTEIN: olfactory receptor 226 [K04257]
- 102514219: LOW QUALITY PROTEIN: olfactory receptor 4F3/4F16/4F29-like [K04257]
- 102514258: LOW QUALITY PROTEIN: olfactory receptor 4S2-like [K04257]
- 102514272: putative olfactory receptor 2B8 [K04257]
- 102514398: LOW QUALITY PROTEIN: olfactory receptor 52H1 [K04257]
- 102514406: LOW QUALITY PROTEIN: olfactory receptor 139 [K04257]
- 102514433: olfactory receptor 11A1 [K04257]
- 102514459: olfactory receptor 4F3/4F16/4F29 [K04257]
- 102514463: olfactory receptor 2M2 [K04257]
- 102514493: olfactory receptor 52B4 [K04257]
- 102514512: putative olfactory receptor 2B8 [K04257]
- 102514587: olfactory receptor 1509 [K04257]
- 102514659: putative olfactory receptor 3A4 [K04257]
- 102514676: olfactory receptor 4K13-like [K04257]
- 102514707: olfactory receptor 2B6 [K04257]
- 102514754: olfactory receptor 4X1 [K04257]
- 102514912: olfactory receptor 56B1 [K04257]
- 102514923: LOW QUALITY PROTEIN: olfactory receptor 3A2-like [K04257]
- 102514929: olfactory receptor 8K3-like [K04257]
- 102514939: olfactory receptor 4N5 [K04257]
- 102514960: LOW QUALITY PROTEIN: olfactory receptor 13A1 [K04257]
- 102514973: olfactory receptor 2G3 [K04257]
- 102515012: olfactory receptor 1F12 [K04257]
- 102515020: olfactory receptor 51F1 [K04257]
- 102515025: olfactory receptor 4C3 [K04257]
- 102515176: LOW QUALITY PROTEIN: olfactory receptor 52N4 [K04257]
- 102515189: olfactory receptor 3A1 [K04257]
- 102515195: olfactory receptor 8K3 [K04257]
- 102515207: olfactory receptor 4L1 [K04257]
- 102515263: olfactory receptor 1044 [K04257]
- 102515287: olfactory receptor 51F1 [K04257]
- 102515290: olfactory receptor 4C5 [K04257]
- 102515436: LOW QUALITY PROTEIN: olfactory receptor 52N4 [K04257]
- 102515450: olfactory receptor 1P1 isoform X2 [K04257]
- 102515458: olfactory receptor 8K3 [K04257]
- 102515469: olfactory receptor 4L1 [K04257]
- 102515509: olfactory receptor 2H1 [K04257]
- 102515514: olfactory receptor 5K1-like [K04257]
- 102515551: olfactory receptor 51F1 [K04257]
- 102515614: LOW QUALITY PROTEIN: olfactory receptor 151 [K04257]
- 102515670: olfactory receptor 140-like [K04257]
- 102515687: putative olfactory receptor 56B2 [K04257]
- 102515708: LOW QUALITY PROTEIN: olfactory receptor 1052-like [K04257]
- 102515720: olfactory receptor 4K14 [K04257]
- 102515767: olfactory receptor 5K1 [K04257]
- 102515946: olfactory receptor 52N5 [K04257]
- 102515961: olfactory receptor 10K1 [K04257]
- 102515967: olfactory receptor 10AG1 [K04257]
- 102515976: olfactory receptor 4Q2 [K04257]
- 102516014: olfactory receptor 2G3 [K04257]
- 102516052: LOW QUALITY PROTEIN: olfactory receptor 51F2 [K04257]
- 102516127: olfactory receptor 143 [K04257]
- 102516203: LOW QUALITY PROTEIN: olfactory receptor 52N1 [K04257]
- 102516219: olfactory receptor 10T2 [K04257]
- 102516228: LOW QUALITY PROTEIN: olfactory receptor 5I1-like [K04257]
- 102516237: olfactory receptor 4K1 [K04257]
- 102516274: putative olfactory receptor 2B8 [K04257]
- 102516310: LOW QUALITY PROTEIN: olfactory receptor 51I2 [K04257]
- 102516364: olfactory receptor 51V1 [K04257]
- 102516390: olfactory receptor 8B3 [K04257]
- 102516462: olfactory receptor 52N2 [K04257]
- 102516472: olfactory receptor 10T2 [K04257]
- 102516478: olfactory receptor 5W2 [K04257]
- 102516483: LOW QUALITY PROTEIN: olfactory receptor 1052-like [K04257]
- 102516489: LOW QUALITY PROTEIN: olfactory receptor 4K5-like [K04257]
- 102516524: olfactory receptor 2W1 [K04257]
- 102516560: LOW QUALITY PROTEIN: olfactory receptor 1K1 [K04257]
- 102516649: putative olfactory receptor 10D3 [K04257]
- 102516713: LOW QUALITY PROTEIN: olfactory receptor 52E4 [K04257]
- 102516729: olfactory receptor 8K3 [K04257]
- 102516739: LOW QUALITY PROTEIN: olfactory receptor 4K3-like [K04257]
- 102516748: olfactory receptor 6C75 [K04257]
- 102516749: olfactory receptor 5 [K04257]
- 102516808: olfactory receptor 5C1 [K04257]
- 102516840: olfactory receptor 5A1 [K04257]
- 102516842: olfactory receptor 140-like [K04257]
- 102516858: olfactory receptor 481 [K04257]
- 102516899: LOW QUALITY PROTEIN: olfactory receptor 958-like [K04257]
- 102516962: LOW QUALITY PROTEIN: olfactory receptor 52E5 [K04257]
- 102516982: olfactory receptor 8K3-like [K04257]
- 102516991: olfactory receptor 4N2-like [K04257]
- 102517063: olfactory receptor 1L4 [K04257]
- 102517094: olfactory receptor 1440 [K04257]
- 102517112: olfactory receptor 478 [K04257]
- 102517158: olfactory receptor 149-like [K04257]
- 102517213: olfactory receptor 56A1 [K04257]
- 102517230: olfactory receptor 8H1 [K04257]
- 102517240: olfactory receptor 4M1 [K04257]
- 102517314: olfactory receptor 1L3 [K04257]
- 102517348: olfactory receptor 1440-like [K04257]
- 102517377: LOW QUALITY PROTEIN: olfactory receptor 52E1-like [K04257]
- 102517428: olfactory receptor 2B11 [K04257]
- 102517466: LOW QUALITY PROTEIN: olfactory receptor 52L1 [K04257]
- 102517478: olfactory receptor 10R2 [K04257]
- 102517485: olfactory receptor 8I2 [K04257]
- 102517492: olfactory receptor 4S2 [K04257]
- 102517565: LOW QUALITY PROTEIN: olfactory receptor 1L1 [K04257]
- 102517593: putative olfactory receptor 2B8 [K04257]
- 102517598: olfactory receptor 4D11 [K04257]
- 102517614: olfactory receptor 491 [K04257]
- 102517626: LOW QUALITY PROTEIN: olfactory receptor 52E4-like [K04257]
- 102517657: olfactory receptor 148 [K04257]
- 102517712: LOW QUALITY PROTEIN: olfactory receptor 52B2-like [K04257]
- 102517729: olfactory receptor 2A12 isoform X1 [K04257]
- 102517732: olfactory receptor 1052 [K04257]
- 102517821: LOW QUALITY PROTEIN: olfactory receptor 4F3/4F16/4F29-like [K04257]
- 102517859: LOW QUALITY PROTEIN: olfactory receptor 491 [K04257]
- 102517872: olfactory receptor 52J3 [K04257]
- 102517898: putative olfactory receptor 10D4 [K04257]
- 102517921: olfactory receptor 5W2 [K04257]
- 102517951: olfactory receptor 52B2 [K04257]
- 102517969: olfactory receptor 5AS1 [K04257]
- 102517979: olfactory receptor 11H12 [K04257]
- 102518010: LOW QUALITY PROTEIN: olfactory receptor 2D3-like [K04257]
- 102518053: LOW QUALITY PROTEIN: olfactory receptor 1361-like [K04257]
- 102518090: olfactory receptor 10V1 [K04257]
- 102518117: olfactory receptor 52J3 [K04257]
- 102518127: olfactory receptor 6V1 isoform X2 [K04257]
- 102518147: olfactory receptor 10S1 [K04257]
- 102518170: olfactory receptor-like protein OLF2 [K04257]
- 102518182: putative olfactory receptor 5AK3 [K04257]
- 102518215: olfactory receptor 5F1 [K04257]
- 102518223: olfactory receptor 11G2 [K04257]
- 102518253: olfactory receptor 2AG2 isoform X2 [K04257]
- 102518299: olfactory receptor 1L6 [K04257]
- 102518313: LOW QUALITY PROTEIN: olfactory receptor 4F3/4F16/4F29 [K04257]
- 102518358: olfactory receptor 2AE1 [K04257]
- 102518367: olfactory receptor 51G2 [K04257]
- 102518417: olfactory receptor-like protein OLF2 [K04257]
- 102518461: olfactory receptor 10AG1-like [K04257]
- 102518472: olfactory receptor 11H6 [K04257]
- 102518496: LOW QUALITY PROTEIN: olfactory receptor 2D3 [K04257]
- 102518524: LOW QUALITY PROTEIN: olfactory receptor 1D2-like [K04257]
- 102518541: LOW QUALITY PROTEIN: olfactory receptor 1L4-like [K04257]
- 102518555: olfactory receptor 4F3/4F16/4F29-like [K04257]
- 102518577: olfactory receptor 10V1 [K04257]
- 102518606: olfactory receptor 51L1 [K04257]
- 102518646: olfactory receptor 5W2 [K04257]
- 102518696: olfactory receptor 5F1 [K04257]
- 102518707: olfactory receptor 11H4 [K04257]
- 102518728: putative olfactory receptor 2B3 [K04257]
- 102518737: olfactory receptor 10A5 [K04257]
- 102518780: olfactory receptor 1B1 [K04257]
- 102518844: LOW QUALITY PROTEIN: olfactory receptor 51A4 [K04257]
- 102518892: olfactory receptor 56 isoform X1 [K04257]
- 102518897: LOW QUALITY PROTEIN: olfactory receptor 140-like [K04257]
- 102518898: olfactory receptor 5D18 [K04257]
- 102518954: olfactory receptor 10AG1-like [K04257]
- 102518965: olfactory receptor 11H7 [K04257]
- 102518973: olfactory receptor 2J3 [K04257]
- 102518982: olfactory receptor 10J5 [K04257]
- 102518984: putative olfactory receptor 2B3 [K04257]
- 102518994: LOW QUALITY PROTEIN: olfactory receptor 10A2 [K04257]
- 102519079: olfactory receptor 51G1 [K04257]
- 102519131: olfactory receptor 4P4 [K04257]
- 102519138: olfactory receptor 10H1 [K04257]
- 102519188: LOW QUALITY PROTEIN: olfactory receptor 1094-like [K04257]
- 102519199: olfactory receptor 11H4 [K04257]
- 102519206: olfactory receptor 2B11 [K04257]
- 102519216: LOW QUALITY PROTEIN: olfactory receptor 10J1-like [K04257]
- 102519220: olfactory receptor 2H1 [K04257]
- 102519227: LOW QUALITY PROTEIN: olfactory receptor 8D2-like [K04257]
- 102519276: LOW QUALITY PROTEIN: olfactory receptor 13C4-like [K04257]
- 102519317: olfactory receptor 51G2 [K04257]
- 102519369: olfactory receptor 4C16-like [K04257]
- 102519390: LOW QUALITY PROTEIN: olfactory receptor 52B4-like [K04257]
- 102519446: putative olfactory receptor 2B3 [K04257]
- 102519455: olfactory receptor 2V2 [K04257]
- 102519468: olfactory receptor 8B3 [K04257]
- 102519520: olfactory receptor 13F1 [K04257]
- 102519566: olfactory receptor 51A7 [K04257]
- 102519616: olfactory receptor 4C11 [K04257]
- 102519620: olfactory receptor 7D4 [K04257]
- 102519637: LOW QUALITY PROTEIN: olfactory receptor 52B4 [K04257]
- 102519667: olfactory receptor 10AG1 [K04257]
- 102519686: putative olfactory receptor 2B8 [K04257]
- 102519801: olfactory receptor 51A7 [K04257]
- 102519854: olfactory receptor 4C16 [K04257]
- 102519859: LOW QUALITY PROTEIN: olfactory receptor 7D2-like [K04257]
- 102519905: olfactory receptor 10AG1 [K04257]
- 102519908: LOW QUALITY PROTEIN: olfactory receptor 1009-like [K04257]
- 102519919: olfactory receptor 1F12 [K04257]
- 102519921: olfactory receptor 5 [K04257]
- 102519928: LOW QUALITY PROTEIN: olfactory receptor 10J3 [K04257]
- 102520097: olfactory receptor 7D4-like [K04257]
- 102520161: olfactory receptor 5 [K04257]
- 102520168: LOW QUALITY PROTEIN: olfactory receptor 10J1 [K04257]
- 102520212: LOW QUALITY PROTEIN: olfactory receptor 6Q1 [K04257]
- 102520273: olfactory receptor 51G2 [K04257]
- 102520281: olfactory receptor 10AC1 [K04257]
- 102520391: olfactory receptor 5G3-like [K04257]
- 102520462: olfactory receptor 9Q2 [K04257]
- 102520500: olfactory receptor 10H1 [K04257]
- 102520515: olfactory receptor 51G1 [K04257]
- 102520557: olfactory receptor 1009 [K04257]
- 102520594: LOW QUALITY PROTEIN: olfactory receptor 1D2-like [K04257]
- 102520646: olfactory receptor 5AC2 [K04257]
- 102520656: olfactory receptor 2B11 [K04257]
- 102520661: olfactory receptor 6N2-like [K04257]
- 102520704: olfactory receptor 10Q1 [K04257]
- 102520743: olfactory receptor 8K3 [K04257]
- 102520745: olfactory receptor 24 [K04257]
- 102520760: olfactory receptor 51G2 [K04257]
- 102520813: olfactory receptor 7G2 [K04257]
- 102520876: olfactory receptor 5AC1 [K04257]
- 102520890: olfactory receptor 6N2 [K04257]
- 102520936: olfactory receptor 10W1 [K04257]
- 102520983: olfactory receptor 4A15 [K04257]
- 102520984: olfactory receptor 8K3 [K04257]
- 102521062: olfactory receptor 7G1 [K04257]
- 102521076: olfactory receptor 4D2 [K04257]
- 102521129: olfactory receptor 2G2-like [K04257]
- 102521134: olfactory receptor 6N1 [K04257]
- 102521136: putative olfactory receptor 2B3 [K04257]
- 102521139: olfactory receptor 4A5-like [K04257]
- 102521222: olfactory receptor 4A47 [K04257]
- 102521223: olfactory receptor 8K3 [K04257]
- 102521357: olfactory receptor 49 [K04257]
- 102521365: LOW QUALITY PROTEIN: olfactory receptor 5AC1-like [K04257]
- 102521370: olfactory receptor 2G3 [K04257]
- 102521374: olfactory receptor 6K2 [K04257]
- 102521376: olfactory receptor 2A12 [K04257]
- 102521378: LOW QUALITY PROTEIN: olfactory receptor 4A15 [K04257]
- 102521424: LOW QUALITY PROTEIN: olfactory receptor 5B12-like [K04257]
- 102521492: olfactory receptor 52A1 [K04257]
- 102521545: LOW QUALITY PROTEIN: olfactory receptor 2D3-like [K04257]
- 102521613: putative olfactory receptor 2W6 [K04257]
- 102521625: LOW QUALITY PROTEIN: olfactory receptor 6F1 [K04257]
- 102521682: olfactory receptor 5B3 [K04257]
- 102521722: LOW QUALITY PROTEIN: olfactory receptor 1052-like [K04257]
- 102521740: olfactory receptor 52D1 [K04257]
- 102521786: olfactory receptor 6 [K04257]
- 102521854: olfactory receptor 2W1 [K04257]
- 102521868: olfactory receptor 10Z1 [K04257]
- 102521869: LOW QUALITY PROTEIN: olfactory receptor 5AK2 [K04257]
- 102521915: LOW QUALITY PROTEIN: olfactory receptor 13C7-like [K04257]
- 102521920: olfactory receptor 5B12 [K04257]
- 102521976: olfactory receptor 52D1-like [K04257]
- 102521990: LOW QUALITY PROTEIN: olfactory receptor 1013-like [K04257]
- 102522025: olfactory receptor 6 [K04257]
- 102522097: olfactory receptor 2J3 [K04257]
- 102522106: olfactory receptor 2L5-like [K04257]
- 102522109: olfactory receptor 6P1 [K04257]
- 102522227: putative olfactory receptor 52P1 [K04257]
- 102522242: olfactory receptor 1009 [K04257]
- 102522258: olfactory receptor 52K1 [K04257]
- 102522281: LOW QUALITY PROTEIN: olfactory receptor 226 [K04257]
- 102522351: LOW QUALITY PROTEIN: olfactory receptor 2J3 [K04257]
- 102522359: olfactory receptor 2AJ1 [K04257]
- 102522362: olfactory receptor 10K1 [K04257]
- 102522432: LOW QUALITY PROTEIN: olfactory receptor 6S1 [K04257]
- 102522479: olfactory receptor 52A1 [K04257]
- 102522494: olfactory receptor 1013-like [K04257]
- 102522519: olfactory receptor 5K1-like [K04257]
- 102522607: olfactory receptor 10C1 [K04257]
- 102522616: olfactory receptor 2L3 [K04257]
- 102522620: olfactory receptor 10R2 [K04257]
- 102522638: olfactory receptor 6X1 [K04257]
- 102522729: olfactory receptor 51B5 [K04257]
- 102522739: LOW QUALITY PROTEIN: olfactory receptor 52A1 [K04257]
- 102522758: olfactory receptor 9G4 [K04257]
- 102522779: olfactory receptor 5K1-like [K04257]
- 102522792: LOW QUALITY PROTEIN: olfactory receptor 2D2 [K04257]
- 102522864: olfactory receptor 2J3 [K04257]
- 102522873: olfactory receptor 2L13 [K04257]
- 102522884: olfactory receptor 2B2 [K04257]
- 102522894: LOW QUALITY PROTEIN: olfactory receptor 6M1 [K04257]
- 102522983: olfactory receptor 51B2 isoform X1 [K04257]
- 102522994: olfactory receptor 52D1 [K04257]
- 102523116: olfactory receptor 2B11 [K04257]
- 102523139: olfactory receptor 1F1 [K04257]
- 102523147: LOW QUALITY PROTEIN: olfactory receptor 8D4 [K04257]
- 102523164: LOW QUALITY PROTEIN: olfactory receptor 2Z1 [K04257]
- 102523246: LOW QUALITY PROTEIN: olfactory receptor 52K2-like [K04257]
- 102523271: olfactory receptor 1I1 [K04257]
- 102523374: olfactory receptor 2M4 [K04257]
- 102523379: olfactory receptor 13H1 [K04257]
- 102523389: LOW QUALITY PROTEIN: olfactory receptor 1019 [K04257]
- 102523398: LOW QUALITY PROTEIN: olfactory receptor 5M3-like [K04257]
- 102523401: olfactory receptor 481-like [K04257]
- 102523438: olfactory receptor 2AT4 [K04257]
- 102523499: olfactory receptor 52E2 [K04257]
- 102523501: olfactory receptor 13C7-like [K04257]
- 102523568: olfactory receptor 10A4 [K04257]
- 102523656: olfactory receptor 10A7 [K04257]
- 102523657: LOW QUALITY PROTEIN: olfactory receptor 478 [K04257]
- 102523707: olfactory receptor 4K13 [K04257]
- 102523748: olfactory receptor 52D1 [K04257]
- 102523749: olfactory receptor 2S2 [K04257]
- 102523772: olfactory receptor 7C2 [K04257]
- 102523797: olfactory receptor 1030-like [K04257]
- 102523818: LOW QUALITY PROTEIN: olfactory receptor 2D3 [K04257]
- 102523899: LOW QUALITY PROTEIN: putative olfactory receptor 2W6 [K04257]
- 102523901: olfactory receptor 1020-like [K04257]
- 102523915: olfactory receptor 10C1 [K04257]
- 102523916: olfactory receptor 10Z1 [K04257]
- 102523966: olfactory receptor 4K13-like [K04257]
- 102524005: olfactory receptor 51I1 [K04257]
- 102524012: olfactory receptor 52E1 [K04257]
- 102524013: olfactory receptor 13J1 [K04257]
- 102524035: olfactory receptor 7A17 [K04257]
- 102524060: olfactory receptor 1030 [K04257]
- 102524156: olfactory receptor 2B6 [K04257]
- 102524170: LOW QUALITY PROTEIN: olfactory receptor 6C74-like [K04257]
- 102524171: LOW QUALITY PROTEIN: olfactory receptor 10K1 [K04257]
- 102524215: olfactory receptor 4K13 [K04257]
- 102524253: olfactory receptor 51I2 [K04257]
- 102524260: olfactory receptor 52E2 [K04257]
- 102524261: olfactory receptor 13C7 [K04257]
- 102524290: olfactory receptor 7A17 [K04257]
- 102524311: LOW QUALITY PROTEIN: olfactory receptor 5M3-like [K04257]
- 102524409: putative olfactory receptor 2W6 [K04257]
- 102524424: LOW QUALITY PROTEIN: olfactory receptor 6C1 [K04257]
- 102524454: LOW QUALITY PROTEIN: olfactory receptor 5V1 [K04257]
- 102524473: olfactory receptor 11H6 [K04257]
- 102524519: olfactory receptor 51Q1-like [K04257]
- 102524527: olfactory receptor 52E2 [K04257]
- 102524556: olfactory receptor 7A10 [K04257]
- 102524575: olfactory receptor 1038 [K04257]
- 106728422: LOW QUALITY PROTEIN: olfactory receptor 1J4-like [K04257]
- 106728423: olfactory receptor 5B12 [K04257]
- 106728425: olfactory receptor 5T3 [K04257]
- 106728686: LOW QUALITY PROTEIN: olfactory receptor 5M3-like [K04257]
- 106728724: olfactory receptor 10A7-like [K04257]
- 106728772: putative olfactory receptor 5AK3 [K04257]
- 106728773: putative olfactory receptor 5AK3 [K04257]
- 106728774: olfactory receptor 5AK2-like [K04257]
- 106728778: olfactory receptor 476-like [K04257]
- 106728789: olfactory receptor 1S1 isoform X1 [K04257]
- 106728795: LOW QUALITY PROTEIN: olfactory receptor 5B2 [K04257]
- 106728817: LOW QUALITY PROTEIN: olfactory receptor 2Y1 [K04257]
- 106728934: olfactory receptor 5I1 [K04257]
- 106728935: olfactory receptor 5D13-like [K04257]
- 106728936: olfactory receptor 4C13 [K04257]
- 106728977: putative gustatory receptor clone PTE01 [K04257]
- 106728981: olfactory receptor 7E24 [K04257]
- 106729218: olfactory receptor 7A17 [K04257]
- 106729701: olfactory receptor 6V1 [K04257]
- 106729835: olfactory receptor 4C6-like [K04257]
- 106729945: olfactory receptor 10AC1 [K04257]
- 106730222: olfactory receptor 2T29 [K04257]
- 106730566: olfactory receptor 10C1-like [K04257]
- 106730567: olfactory receptor 140 [K04257]
- 106730597: olfactory receptor 5H2-like [K04257]
- 106730598: olfactory receptor 5H2-like [K04257]
- 106730599: olfactory receptor 5H2-like [K04257]
- 106730658: olfactory receptor 5T2-like [K04257]
- 106730659: olfactory receptor 5T2 [K04257]
- 106731176: olfactory receptor 6F1 [K04257]
- 106731188: LOW QUALITY PROTEIN: olfactory receptor 51B6-like [K04257]
- 116656635: olfactory receptor 140-like [K04257]
- 116656671: LOW QUALITY PROTEIN: olfactory receptor 4C46-like [K04257]
- 116659023: olfactory receptor 10H4-like [K04257]
- 116659119: olfactory receptor 10H1-like [K04257]
- 116659120: olfactory receptor 10H1-like [K04257]
- 116659132: olfactory receptor 10H3-like [K04257]
- 116659133: olfactory receptor 10H3-like [K04257]
- 116659134: olfactory receptor 10H3-like [K04257]
- 116659135: olfactory receptor 10H3-like [K04257]
- 116659136: olfactory receptor 10T2-like [K04257]
- 116660149: LOW QUALITY PROTEIN: putative olfactory receptor 14L1 [K04257]
- 116660177: olfactory receptor 14C36-like [K04257]
- 116660586: olfactory receptor 4A15-like [K04257]
- 116661088: olfactory receptor 8D4 [K04257]
- 116661109: olfactory receptor 148-like [K04257]
- 116661128: olfactory receptor 8B3 [K04257]
- 116661675: olfactory receptor 5AK2-like [K04257]
- 116661683: olfactory receptor 4A15-like [K04257]
- 116661684: olfactory receptor 4A47-like [K04257]
- 116661685: olfactory receptor 4A15-like [K04257]
- 116661686: LOW QUALITY PROTEIN: olfactory receptor 8I2-like [K04257]
- 116661711: olfactory receptor 5AK2-like [K04257]
- 116661719: putative olfactory receptor 5AK3 [K04257]
- 116661790: LOW QUALITY PROTEIN: olfactory receptor 5M11-like [K04257]
- 116661791: LOW QUALITY PROTEIN: olfactory receptor 5AP2-like [K04257]
- 116661884: olfactory receptor 10V1-like [K04257]
- 116661891: LOW QUALITY PROTEIN: olfactory receptor 13H1-like [K04257]
- 116663368: olfactory receptor 13C7-like [K04257]
- 116663388: olfactory receptor 13C7-like [K04257]
- 116663394: olfactory receptor 1J4-like [K04257]
- 116664165: olfactory receptor 4F3/4F16/4F29-like [K04257]
- 116664166: olfactory receptor 4F3/4F16/4F29-like [K04257]
- 116664170: olfactory receptor 4N2 [K04257]
- 116664432: olfactory receptor 4F3/4F16/4F29-like [K04257]
- 116665938: olfactory receptor 10A7-like [K04257]
- 116665939: olfactory receptor 2G3-like [K04257]
- 116665940: LOW QUALITY PROTEIN: olfactory receptor 13H1-like [K04257]
- 116666378: olfactory receptor 4C6-like [K04257]
- 116666380: olfactory receptor 4A15-like [K04257]
- 116666381: olfactory receptor 4C6-like [K04257]
- 116666383: olfactory receptor 5M10-like [K04257]
- 116666462: olfactory receptor 52K1-like [K04257]
- 116666574: olfactory receptor 5AC1-like [K04257]
- 116666615: olfactory receptor 5M10 [K04257]
- 116666616: olfactory receptor 5AP2 [K04257]
- 116666618: olfactory receptor 5G3-like [K04257]
- 116666619: putative olfactory receptor 5AK3 [K04257]
- 116666623: olfactory receptor 5AN1-like [K04257]
- 116666628: olfactory receptor 10A5-like [K04257]
- 116666633: LOW QUALITY PROTEIN: olfactory receptor 51I2-like [K04257]
- 116666638: LOW QUALITY PROTEIN: olfactory receptor 51A4-like [K04257]
- 116666653: olfactory receptor 4A47-like [K04257]
- 116666656: olfactory receptor 4C6-like [K04257]
- 116666657: olfactory receptor 140-like [K04257]
- 116666668: olfactory receptor 5B12-like [K04257]
- 116666682: olfactory receptor 51G2-like [K04257]
- 116667608: olfactory receptor 6C75 [K04257]
- 116667609: olfactory receptor 6C1-like [K04257]
- 116667610: olfactory receptor 6C3-like [K04257]
- 116667611: olfactory receptor 6C3-like [K04257]
- 116667612: olfactory receptor 6C3-like [K04257]
- 116667620: olfactory receptor 2AP1-like [K04257]
- 116667804: olfactory receptor 2AP1 [K04257]
- 116667805: olfactory receptor 6C4-like [K04257]
- 116667806: olfactory receptor 10P1-like [K04257]
- 116667828: olfactory receptor 10C1-like [K04257]
- 116667829: olfactory receptor 6C1-like [K04257]
- 116667832: LOW QUALITY PROTEIN: olfactory receptor 6C4-like [K04257]
- 116667834: LOW QUALITY PROTEIN: olfactory receptor 6C4-like [K04257]
- 116667836: olfactory receptor 10P1-like [K04257]
- 116668200: olfactory receptor 2D3-like [K04257]
- 116669148: olfactory receptor 1E1 [K04257]
- 116669192: olfactory receptor 4D1-like [K04257]
- 116669242: olfactory receptor 1E1-like [K04257]
- PRKACB (102506255): cAMP-dependent protein kinase catalytic subunit beta isoform X1 [K04345; EC 2.7.11.11]
- PRKACA (102508985): cAMP-dependent protein kinase catalytic subunit alpha [K04345; EC 2.7.11.11]
- ARRB1 (102507805): beta-arrestin-1 isoform X1 [K04439]
- ARRB2 (102523739): beta-arrestin-2 [K04439]
- CAMK2B (102506589): calcium/calmodulin-dependent protein kinase type II subunit beta isoform X1 [K04515; EC 2.7.11.17]
- CAMK2A (102512557): calcium/calmodulin-dependent protein kinase type II subunit alpha isoform X1 [K04515; EC 2.7.11.17]
- CAMK2D (102521522): calcium/calmodulin-dependent protein kinase type II subunit delta isoform X1 [K04515; EC 2.7.11.17]
- CAMK2G (102522167): calcium/calmodulin-dependent protein kinase type II subunit gamma isoform X1 [K04515; EC 2.7.11.17]
- GNB1 (102508170): guanine nucleotide-binding protein G(I)/G(S)/G(T) subunit beta-1 [K04536]
- GNG7 (116659069): guanine nucleotide-binding protein G(I)/G(S)/G(O) subunit gamma-7 [K04543]
- GNG13 (102506248): guanine nucleotide-binding protein G(I)/G(S)/G(O) subunit gamma-13 [K04547]
- GNAL (102508705): guanine nucleotide-binding protein G(olf) subunit alpha [K04633]
- CNGA2 (102505112): cyclic nucleotide gated channel alpha 2 [K04949]
- CNGA3 (102523722): cyclic nucleotide gated channel alpha 3 [K04950]
- CNGA4 (102509342): cyclic nucleotide gated channel alpha 4 [K04951]
- SLC8A1 (102503880): sodium/calcium exchanger 1 [K05849]
- SLC8A2 (102505429): sodium/calcium exchanger 2 [K05849]
- SLC8A3 (102511639): sodium/calcium exchanger 3 isoform X1 [K05849]
- PRKG1 (102509252): cGMP-dependent protein kinase 1 isoform X1 [K07376; EC 2.7.11.12]
- ADCY3 (102512950): adenylate cyclase type 3 isoform X1 [K08043; EC 4.6.1.1]
- GUCY2D (102503713): retinal guanylyl cyclase 1 isoform X1 [K12321; EC 4.6.1.2]
- 102509037: LOW QUALITY PROTEIN: guanylate cyclase 2D-like [K12321; EC 4.6.1.2]
- SLC24A4 (102510068): sodium\/potassium\/calcium exchanger 4 [K13752]
- PDE1B (102510924): calcium\/calmodulin-dependent 3',5'-cyclic nucleotide phosphodiesterase 1B isoform X2 [K13755; EC 3.1.4.17]
- PDE1A (102518922): calcium\/calmodulin-dependent 3',5'-cyclic nucleotide phosphodiesterase 1A isoform X3 [K13755; EC 3.1.4.17]
- PDE1C (102521505): LOW QUALITY PROTEIN: calcium\/calmodulin-dependent 3',5'-cyclic nucleotide phosphodiesterase 1C [K13755; EC 3.1.4.17]
- RGS2 (102509181): regulator of G-protein signaling 2 [K18154]
- PDE2A (102508040): cGMP-dependent 3',5'-cyclic phosphodiesterase isoform X1 [K18283; EC 3.1.4.17]
- PRKG2 (102519263): cGMP-dependent protein kinase 2 isoform X2 [K19477; EC 2.7.11.12]
- ANO2 (102509617): anoctamin-2 [K19497]
- NCALD (102517341): neurocalcin-delta [K19695]
